MapMan bin: Chromatin organisation > post-translational histone modification > histone lysine methylation > JmjC group histone demethylase activities > histone demethylase (PKDM8)
Species: Gossypium hirsutum
Database: MapMan bin assignment (PLAZA 5.0)
Identifier: 12.3.3.8.5
Parent bin: Chromatin organisation > post-translational histone modification > histone lysine methylation > JmjC group histone demethylase activities

Genes assigned to this bin (6):
- Gohir.A08G154100
- Gohir.A12G206600
- Gohir.D03G175900
- Gohir.D08G175000
- Gohir.D12G209000
- Gohir.A03G000035
